Pectin degradation in Diplodia corticola

Class: Glycan metabolism. Proteins placed by automatic annotation (unreviewed entries).

Sub-pathway: 2-dehydro-3-deoxy-D-gluconate from pectin
Step 1 of 5: pectinesterase (EC 3.1.1.11). Genes: BKCO1_2500071 (A0A1J9R1B3), BKCO1_8100023 (A0A1J9RPD3), BKCO1_5600034 (A0A1J9RQP4), BKCO1_1700049 (A0A1J9S4C0)
  [(1->4)-alpha-D-galacturonosyl methyl ester](n) + n H2O = [(1->4)-alpha-D-galacturonosyl](n) + n methanol + n H(+) [RHEA:22380]

Not placed at a step:
Other members. Genes: BKCO1_2000257 (A0A1J9SJD6)
